Chorismate biosynthesis in Saccharothrix violaceirubra

Class: Metabolic intermediate biosynthesis. Proteins placed by automatic annotation (unreviewed entries).

Sub-pathway: chorismate from D-erythrose 4-phosphate and phosphoenolpyruvate
Step 1 of 7: 3-deoxy-7-phosphoheptulonate synthase (EC 2.5.1.54). Genes: F4559_002916 (A0A7W7T2S9), F4559_002948 (A0A7W7T2Y8), F4559_005068 (A0A7W7T6Y6), F4559_004725 (A0A7W7WXS4)
  D-erythrose 4-phosphate + phosphoenolpyruvate + H2O = 7-phospho-2-dehydro-3-deoxy-D-arabino-heptonate + phosphate [RHEA:14717]
Step 2 of 7: 3-dehydroquinate synthase (EC 4.2.3.4). Genes: aroB (F4559_001948, A0A7W7T102)
  7-phospho-2-dehydro-3-deoxy-D-arabino-heptonate = 3-dehydroquinate + phosphate [RHEA:21968]
Step 3 of 7: 3-dehydroquinate dehydratase (EC 4.2.1.10). Genes: aroQ (F4559_001949, A0A7W7T3C5)
  3-dehydroquinate = 3-dehydroshikimate + H2O [RHEA:21096]
Step 5 of 7: shikimate kinase (EC 2.7.1.71). Genes: aroK (F4559_001947, A0A7W7T118)
  shikimate + ATP = 3-phosphoshikimate + ADP + H(+) [RHEA:13121]
Step 6 of 7: 3-phosphoshikimate 1-carboxyvinyltransferase (EC 2.5.1.19). Genes: aroA (F4559_000566, A0A7W7SZI2)
  3-phosphoshikimate + phosphoenolpyruvate = 5-O-(1-carboxyvinyl)-3-phosphoshikimate + phosphate [RHEA:21256]
Step 7 of 7: chorismate synthase (EC 4.2.3.5). Genes: aroC (F4559_001946, A0A7W7T204)
  5-O-(1-carboxyvinyl)-3-phosphoshikimate = chorismate + phosphate [RHEA:21020]
